Phosphatidylinositol signaling system - Aspergillus chevalieri
KEGG pathway ache04070
Organism: Aspergillus chevalieri (Eukaryotes > Fungi > Ascomycetes > Eurotiomycetes)
Derived from the reference map by orthology, which does not show that the pathway is active here.
Only part of this genome's gene assignments is listed here.
Class: Environmental Information Processing > Signal transduction

## Reactions
* 1D-myo-Inositol 3-phosphate => myo-Inositol. 1D-myo-Inositol 3-phosphate + H2O <=> myo-Inositol + Orthophosphate (R01187, EC 3.1.3.25). Catalysed by myo-inositol-1(or 4)-monophosphatase: ACHE_30246A, ACHE_40268A.
* myo-Inositol + CDP-diacylglycerol => 1-Phosphatidyl-D-myo-inositol. CDP-diacylglycerol + myo-Inositol <=> CMP + 1-Phosphatidyl-D-myo-inositol (R01802, EC 2.7.8.11). Catalysed by CDP-diacylglycerol--inositol 3-phosphatidyltransferase: PIS1 (ACHE_30730A).
* 1-Phosphatidyl-D-myo-inositol => 1,2-Diacyl-sn-glycerol + Inositol 1-phosphate. 1-Phosphatidyl-D-myo-inositol + H2O <=> Inositol 1-phosphate + 1,2-Diacyl-sn-glycerol (R03332, EC 3.1.4.11). Catalysed by phosphatidylinositol phospholipase C, delta: PLC1 (ACHE_30440S).
* Inositol 1-phosphate => myo-Inositol. Inositol 1-phosphate + H2O <=> myo-Inositol + Orthophosphate (R01185, EC 3.1.3.25). Catalysed by myo-inositol-1(or 4)-monophosphatase: ACHE_30246A, ACHE_40268A.
* Phosphatidate => CDP-diacylglycerol. CTP + Phosphatidate <=> Diphosphate + CDP-diacylglycerol (R01799, EC 2.7.7.41). Catalysed by phosphatidate cytidylyltransferase: ACHE_11319A.
* 1-Phosphatidyl-D-myo-inositol => 1-Phosphatidyl-1D-myo-inositol 4-phosphate. ATP + 1-Phosphatidyl-D-myo-inositol <=> ADP + 1-Phosphatidyl-1D-myo-inositol 4-phosphate (R03361, EC 2.7.1.67). Catalysed by phosphatidylinositol 4-kinase A: STT4 (ACHE_40250A); phosphatidylinositol 4-kinase type 2: LSB6 (ACHE_40756S).
* 1-Phosphatidyl-1D-myo-inositol 4-phosphate => 1-Phosphatidyl-D-myo-inositol 4,5-bisphosphate. ATP + 1-Phosphatidyl-1D-myo-inositol 4-phosphate <=> ADP + 1-Phosphatidyl-D-myo-inositol 4,5-bisphosphate (R03469, EC 2.7.1.68). Catalysed by 1-phosphatidylinositol-4-phosphate 5-kinase: MSS4 (ACHE_70477A).
* 1-Phosphatidyl-D-myo-inositol 4,5-bisphosphate => D-myo-Inositol 1,4,5-trisphosphate + 1,2-Diacyl-sn-glycerol. 1-Phosphatidyl-D-myo-inositol 4,5-bisphosphate + H2O <=> D-myo-Inositol 1,4,5-trisphosphate + 1,2-Diacyl-sn-glycerol (R03435, EC 3.1.4.11). Catalysed by phosphatidylinositol phospholipase C, delta: PLC1.
* myo-Inositol 4-phosphate => myo-Inositol. myo-Inositol 4-phosphate + H2O <=> myo-Inositol + Orthophosphate (R01186, EC 3.1.3.25). Catalysed by myo-inositol-1(or 4)-monophosphatase: ACHE_30246A, ACHE_40268A.
* 1D-myo-Inositol 1,3,4,6-tetrakisphosphate => 1D-myo-Inositol 1,3,4,5,6-pentakisphosphate. ATP + 1D-myo-Inositol 1,3,4,6-tetrakisphosphate <=> ADP + 1D-myo-Inositol 1,3,4,5,6-pentakisphosphate (R03478, EC 2.7.1.140). Catalysed by inositol-polyphosphate multikinase: ACHE_41146S.
* 1D-myo-Inositol 1,3,4,5,6-pentakisphosphate => Phytic acid. Phytic acid + ADP <=> 1D-myo-Inositol 1,3,4,5,6-pentakisphosphate + ATP (R05202, EC 2.7.1.158). Catalysed by inositol-pentakisphosphate 2-kinase: IPK1 (ACHE_10714S).
* Phytic acid => 1-Diphosinositol pentakisphosphate. ATP + Phytic acid <=> ADP + 1-Diphosinositol pentakisphosphate (R05799, EC 2.7.4.24). Catalysed by inositol-hexakisphosphate/diphosphoinositol-pentakisphosphate 1-kinase: ACHE_40265S.
* 1-Diphosinositol pentakisphosphate => 1D-myo-Inositol 1,5-bis(diphosphate) 2,3,4,6-tetrakisphosphate. ATP + 1-Diphosinositol pentakisphosphate <=> ADP + 1D-myo-Inositol 1,5-bis(diphosphate) 2,3,4,6-tetrakisphosphate (R10548, EC 2.7.4.21). Catalysed by inositol-hexakisphosphate 5-kinase: ACHE_51154A.
* Phytic acid => 5-PP-InsP5. ATP + Phytic acid <=> ADP + 5-PP-InsP5 (R09087, EC 2.7.4.21). Catalysed by inositol-hexakisphosphate 5-kinase: ACHE_51154A.
* 5-PP-InsP5 => 1D-myo-Inositol 1,5-bis(diphosphate) 2,3,4,6-tetrakisphosphate. ATP + 5-PP-InsP5 <=> ADP + 1D-myo-Inositol 1,5-bis(diphosphate) 2,3,4,6-tetrakisphosphate (R08964, EC 2.7.4.24). Catalysed by inositol-hexakisphosphate/diphosphoinositol-pentakisphosphate 1-kinase: ACHE_40265S.
* 1D-myo-Inositol 1,3,4,5-tetrakisphosphate => 1D-myo-Inositol 1,3,4,5,6-pentakisphosphate. ATP + 1D-myo-Inositol 1,3,4,5-tetrakisphosphate <=> ADP + 1D-myo-Inositol 1,3,4,5,6-pentakisphosphate (R10953, EC 2.7.1.151). Catalysed by inositol-polyphosphate multikinase: ACHE_41146S.
* D-myo-Inositol 1,4,5-trisphosphate => 1D-myo-Inositol 1,4,5,6-tetrakisphosphate. ATP + D-myo-Inositol 1,4,5-trisphosphate <=> ADP + 1D-myo-Inositol 1,4,5,6-tetrakisphosphate (R05800, EC 2.7.1.151). Catalysed by inositol-polyphosphate multikinase: ACHE_41146S.
* 1D-myo-Inositol 1,4,5,6-tetrakisphosphate => 1D-myo-Inositol 1,3,4,5,6-pentakisphosphate. ATP + 1D-myo-Inositol 1,4,5,6-tetrakisphosphate <=> ADP + 1D-myo-Inositol 1,3,4,5,6-pentakisphosphate (R05801, EC 2.7.1.151). Catalysed by inositol-polyphosphate multikinase: ACHE_41146S.
* 1-Phosphatidyl-D-myo-inositol 4,5-bisphosphate => 1-Phosphatidyl-1D-myo-inositol 4-phosphate. 1-Phosphatidyl-D-myo-inositol 4,5-bisphosphate + H2O <=> 1-Phosphatidyl-1D-myo-inositol 4-phosphate + Orthophosphate (R04404, EC 3.1.3.36). Catalysed by inositol polyphosphate 5-phosphatase INPP5B/F: ACHE_21344S; synaptojanin: INP52 (ACHE_40258S).
* 1-Phosphatidyl-D-myo-inositol => 1-Phosphatidyl-1D-myo-inositol 3-phosphate. ATP + 1-Phosphatidyl-D-myo-inositol <=> ADP + 1-Phosphatidyl-1D-myo-inositol 3-phosphate (R03362, EC 2.7.1.137). Catalysed by phosphatidylinositol 3-kinase: VPS34 (ACHE_50569S).
* 1-Phosphatidyl-1D-myo-inositol 3-phosphate => 1-Phosphatidyl-1D-myo-inositol 3,5-bisphosphate. ATP + 1-Phosphatidyl-1D-myo-inositol 3-phosphate <=> ADP + 1-Phosphatidyl-1D-myo-inositol 3,5-bisphosphate (R05802, EC 2.7.1.150). Catalysed by 1-phosphatidylinositol-3-phosphate 5-kinase: FAB1 (ACHE_11376A).
* 1-Phosphatidyl-1D-myo-inositol 3,5-bisphosphate => 1-Phosphatidyl-1D-myo-inositol 5-phosphate. 1-Phosphatidyl-1D-myo-inositol 3,5-bisphosphate + H2O <=> 1-Phosphatidyl-1D-myo-inositol 5-phosphate + Orthophosphate (R10928, EC 3.1.3.95). Catalysed by myotubularin-related protein 6/7/8: ACHE_11000S.
* Phosphatidylinositol-3,4,5-trisphosphate => 1-Phosphatidyl-1D-myo-inositol 3,4-bisphosphate. Phosphatidylinositol-3,4,5-trisphosphate + H2O <=> 1-Phosphatidyl-1D-myo-inositol 3,4-bisphosphate + Orthophosphate (R09827, EC 3.1.3.36). Catalysed by inositol polyphosphate 5-phosphatase INPP5B/F: ACHE_21344S; synaptojanin: INP52.
* 1-Phosphatidyl-1D-myo-inositol 4-phosphate => 1,2-Diacyl-sn-glycerol + 1D-myo-Inositol 1,4-bisphosphate. 1-Phosphatidyl-1D-myo-inositol 4-phosphate + H2O <=> 1D-myo-Inositol 1,4-bisphosphate + 1,2-Diacyl-sn-glycerol (R10952, EC 3.1.4.11). Catalysed by phosphatidylinositol phospholipase C, delta: PLC1.
* 1-Phosphatidyl-1D-myo-inositol 4-phosphate => 1-Phosphatidyl-D-myo-inositol. 1-Phosphatidyl-1D-myo-inositol 4-phosphate + H2O <=> 1-Phosphatidyl-D-myo-inositol + Orthophosphate (R11680, EC 3.1.3.-). Catalysed by phosphatidylinositol 4-phosphatase: ACHE_70775A.
* 1-Phosphatidyl-D-myo-inositol => 1-Phosphatidyl-1D-myo-inositol 5-phosphate. ATP + 1-Phosphatidyl-D-myo-inositol <=> ADP + 1-Phosphatidyl-1D-myo-inositol 5-phosphate (R10951, EC 2.7.1.150). Catalysed by 1-phosphatidylinositol-3-phosphate 5-kinase: FAB1.

## Other genes on the map
* CAM1 (ACHE_10736S): calmodulin [K02183]
* PKC1 (ACHE_41220S): serine/threonine kinase [K02677; EC 2.7.11.13]
